Sterol Biosynthesis in Pantoea stewartii
Subsystem of Pantoea.stewartii_5_model (LanCong07/maize), a genome-scale metabolic model of Pantoea stewartii. It holds 3 reactions.
The model file names no subsystems; reactions are grouped by the subsystem or pathway that their identifiers have in BiGG, VMH, KEGG or MetaCyc, so a group may be only a fragment of its pathway.

1. Hydroxymethylglutaryl CoA reductase (HMGCOAR), EC 1.1.1.34
   CoA + R Mevalonate + 2 NADP+ <=> 2 H+ + Hydroxymethylglutaryl CoA + 2 NADPH  (cytosol)

2. Phosphomevalonate kinase (PMEVK), EC 2.7.4.2
   R 5 Phosphomevalonate + ATP => R 5 Diphosphomevalonate + ADP  (cytosol)

3. Diphosphomevalonate decarboxylase (DPMVD), EC 4.1.1.33
   R 5 Diphosphomevalonate + ATP => ADP + CO2 + Isopentenyl diphosphate + Phosphate  (cytosol)